Organism: Rattus norvegicus (translated from human by orthology)
Evidence: text mining, prediction, high-throughput screens or automatic expansion of pathway diagrams; not curated as such by hand

Text-mined or predicted regulation:
Transcription factors without a cited paper, each regulates transcription of [this gene product]: Nrif1 [ReMap, DoRothEA confidence D]; Six5 [ENCODE-proximal]; Tfap2c [PAZAR, DoRothEA confidence D]

Target: Zfp189
Identifier: D3ZRX1